Phospholipid metabolism in Magnetovibrio blakemorei

Class: Lipid metabolism. Proteins placed by automatic annotation (unreviewed entries).

Member: acyl phosphate:glycerol-3-phosphate acyltransferase (EC 2.3.1.275). Genes: plsY (BEN30_11225, A0A1E5Q6X4)
  an acyl phosphate + sn-glycerol 3-phosphate = a 1-acyl-sn-glycero-3-phosphate + phosphate [RHEA:34075]
Member: phosphate acyltransferase (EC 2.3.1.274). Genes: plsX (BEN30_00550, A0A1E5Q455)
  a fatty acyl-[ACP] + phosphate = an acyl phosphate + holo-[ACP] [RHEA:42292]
